DTMP biosynthesis via salvage pathway in Litoreibacter roseus

Class: Pyrimidine metabolism. Proteins placed by automatic annotation (unreviewed entries).

Sub-pathway: dTMP from thymine
Step 1 of 2: thymidine phosphorylase (EC 2.4.2.4); pyrimidine-nucleoside phosphorylase (EC 2.4.2.2). Genes: deoA (KIN_25140, A0A6N6JHY9)
  thymidine + phosphate = 2-deoxy-alpha-D-ribose 1-phosphate + thymine [RHEA:16037]
